Carbohydrate-active enzymes of one genome, by CAZy family (JGI protein ids).
Glycoside Hydrolases (GH) in 178 proteins; GlycosylTransferases (GT) in 71 proteins; Polysaccharide Lyases (PL) in 21 proteins; Carbohydrate Esterases (CE) in 20 proteins; Auxiliary Activitys (AA) in 57 proteins; Carbohydrate-Binding Modules (CBM) in 49 proteins

GH1
  646000
  170703
  603456
GH2
  710941
  668362
  605300
  644335
GH3
  77736
  350718
  634552
  214202
  662595
  576368
  629266
  61804
  721572
  601265
  657978
GH3+CBM1
  254991
GH5
  720567
  566329
  461976
  557360
  718768
  446606
  72257
  614428
  538112
  661646
  700485
  621784
  537026
GH6
  620517
  560475
GH7
  677716
  571840
GH10
  596730
GH12
  436333
GH13
  553775
  340990
  545599
  627709
GH13+GH133
  660985
GH15
  682991
  559127
GH16
  670296
  582228
  342366
  184285
  669563
  645195
  587649
  684915
  539486
GH17
  537111
  672459
  678738
  641942
  613618
  547105
GH18
  546207
  538375
  671832
GH20
  316641
  581965
GH27
  557347
  537287
  606712
  670793
  613310
GH27+CBMnc
  907
GH28
  45872
  228410
  571453
  402871
  577832
GH31
  667179
  624122
  647998
  689057
  672146
  695255
  540982
GH32
  306851
GH35
  711213
  709279
  703182
  710365
  10001
GH36
  541913
  624525
GH37
  577523
GH38
  630783
GH43
  670069
  554011
  567861
  634153
  542183
  564828
  142782
  554351
GH43+CBM35
  712962
  650299
GH43+CBM91
  719709
  80884
GH45
  419599
GH47
  661916
  632972
  671957
  658454
  670893
GH51
  656396
  101043
  674344
  58779
  31966
GH53
  294659
GH55
  695072
  579961
  673840
GH63
  629058
GH65+CBMnc
  549394
GH71
  543293
GH72
  606073
  548310
  650713
GH72+CBM43
  662366
GH74
  650969
GH75
  430493
  712266
GH76
  657540
  97191
  596722
  637120
GH78
  650214
  541877
GH79
  682800
  581981
GH81
  668725
GH85
  622432
GH88
  669177
  13665
GH92
  379056
GH93
  621196
GH95
  568484
  669937
GH105
  123418
  632532
GH106
  693574
  675093
GH115
  713568
  697065
GH125
  536497
GH128
  573216
GH131+CBM1
  721117
GH132
  680046
  598604
GH134
  539089
GH152
  675673
GH154
  575414
GHnc
  272134
  538460
  577846
  540647
  539663
GT1
  580682
  659952
  600136
  648472
  710276
GT2
  201021
  537630
  233536
  596209
  536083
  656633
  345106
  545561
  641170
  82235
GT3
  552064
GT4
  722076
  603968
  688252
  583140
GT8
  667002
  548986
  625600
  717834
GT15
  561006
  672748
  603407
  8065
  191598
GT20
  633939
  669984
  546858
GT21
  695339
GT22
  129060
  671109
  663465
  647827
GT24
  713460
GT32
  629692
  584696
  668101
GT33
  621752
GT34
  304906
  550465
  539620
GT35
  595357
GT39
  585066
  431285
  109253
GT41
  536590
GT48
  686260
GT50
  637328
GT57
  613793
  550277
GT58
  605929
GT59
  553814
GT62
  543547
  272409
  656726
GT66
  586262
GT69
  632536
  540260
GT76
  636840
GT90
  673076
  608559
  121825
GTnc
  718662
  669336
  651788
  549701
  641174
PL1
  555758
  607678
  55665
  447405
  157721
  544399
  623302
  546139
  672816
PL3
  686944
  333691
  582638
  608606
PL4
  246806
  607251
  577372
  710937
  125914
  43563
PL42
  581595
CE1+CBM1
  680215
CE3
  541543
CE4
  696132
CE5
  715091
  604604
  636448
  634155
  577404
CE8
  607677
  543722
CE12
  658614
  702253
CE16
  538717
  623057
AA1
  648495
  596997
  320352
  23190
AA2
  576968
AA3
  567213
  610046
  577065
  718885
  626523
  151214
  645506
  149172
AA6
  94970
AA7
  657019
AA8+AA3+CBM1
  279205
  607355
AA9
  628554
  297972
  576560
  603052
  275241
  700893
  531031
  597101
  672926
  622118
  639479
  370648
  568300
  679628
  390675
  657117
  660256
  696472
  399350
AA9+CBM1
  658642
  714716
  429263
  718954
AA11
  691820
  658463
  549077
  543378
  540358
  693247
  552477
  625105
  720380
AA12
  716393
AA14
  669343
  614535
AA16
  390262
AAnc
  125241
CBM1
  443362
  437495
CBM1+CE12
  554455
CBM1+CE16
  638108
CBM1+GH10
  390951
  585296
CBM1+GH5
  543276
  574213
  586971
CBM1+GH6
  604010
CBM1+PL1
  721573
CBM13
  681415
  567841
CBM18+CBM18+CBM18
  542604
CBM18+CBM18+CBM18+AA5
  207948
CBM18+CBM18+CBM18+CE4
  671135
CBM18+CBM18+CE4
  24251
CBM18+CE4
  620886
  660785
CBM18+GH16
  337566
CBM18+GH18
  551824
CBM21
  604513
  651724
CBM21+GH13
  544425
CBM35+GH26
  704218
CBM35+GH26+CBM1
  391564
CBM48
  542595
  522381
  621113
CBM48+GH13
  65629
CBM50
  515860
CBM52+CBM52
  623225

Name of this entry: Morchella prava Mes-7 v1.0 (Morpra1).